Glycogen biosynthesis in Kribbella capetownensis

Class: Glycan biosynthesis. Proteins placed by automatic annotation (unreviewed entries).

Member: maltokinase (EC 2.7.1.175). Genes: E0H75_34485 (A0A4R0JCW0)
  D-maltose + ATP = alpha-maltose 1-phosphate + ADP + H(+) [RHEA:31915]
Other members. Genes: glgB (E0H75_34490, A0A4R0JED6)
